Homologous recombination - Aspergillus puulaauensis
KEGG pathway apuu03440
Organism: Aspergillus puulaauensis (Eukaryotes > Fungi > Ascomycetes > Eurotiomycetes)
Genes are placed on KEGG's reference pathway by orthology. The organism may not use every step.
Class: Genetic Information Processing > Replication and repair

[Interactions and regulation (reference wiring, genes placed by orthology)]
  RAD50 binds MRE11.

[Genes]
  MCM5 (APUU_41580A): minichromosome maintenance protein 5 [K02209; EC 5.6.2.3]
  MCM7 (APUU_11037S): DNA replication licensing factor MCM7 [K02210; EC 5.6.2.3]
  APUU_11161A: uncharacterized protein [K02212; EC 5.6.2.3]
  CHK1 (APUU_40831A): Chk1 protein kinase [K02216; EC 2.7.11.1]
  POL3 (APUU_20269A): DNA-directed DNA polymerase delta [K02327; EC 2.7.7.7]
  MCM2 (APUU_30305A): MCM DNA helicase complex subunit [K02540; EC 5.6.2.3]
  MCM3 (APUU_40305A): MCM DNA helicase complex subunit [K02541; EC 5.6.2.3]
  APUU_40306A: uncharacterized protein [K02541; EC 5.6.2.3]
  MCM6 (APUU_11909A): MCM DNA helicase complex subunit mcm6 [K02542; EC 5.6.2.3]
  RAD1 (APUU_60258S): ssDNA endodeoxyribonuclease [K02830; EC 3.1.11.2]
  TOP3 (APUU_70759A): DNA topoisomerase [K03165; EC 5.6.2.1]
  APUU_20257A: uncharacterized protein [K03504]
  APUU_20852A: uncharacterized protein [K03505]
  APUU_40600S: uncharacterized protein [K03657; EC 5.6.2.4]
  RAD51 (APUU_50497A): recombinase rad51 [K04482]
  TEL1 (APUU_12130A): serine\/threonine-protein kinase Tel1 [K04728; EC 2.7.11.1]
  MEC1 (APUU_80634A): serine\/threonine-protein kinase M1 [K06640; EC 2.7.11.1]
  APUU_60530S: uncharacterized protein [K06641; EC 2.7.11.1]
  RAD17 (APUU_21839A): cell cycle checkpoint protein Rad17 [K06662]
  RFA1 (APUU_80628A): replication factor A protein 1 [K07466]
  MLH1 (APUU_12028A): DNA mismatch repair protein [K08734]
  MSH6 (APUU_21408S): DNA mismatch repair protein msh6 [K08737]
  MUS81 (APUU_30396S): crossover junction endonuclease Mus81 [K08991; EC 3.1.22.-]
  UBC13 (APUU_10440S): ubiquitin-conjugating enzyme 13 [K10580; EC 2.3.2.23]
  RAD18 (APUU_20258S): E3 ubiquitin-protein ligase rad18 [K10627; EC 2.3.2.27]
  MMS2 (APUU_60230A): E2 ubiquitin-conjugating protein mms2 [K10704]
  RFA2 (APUU_11503S): replication factor A protein 2 [K10739]
  DNA2 (APUU_60218S): tripartite DNA replication factor [K10742; EC 5.6.2.3, 3.1.-.-]
  EXO1 (APUU_30491A): Rad2 nuclease [K10746; EC 3.1.-.-]
  APUU_11159S: uncharacterized protein [K10747; EC 6.5.1.1, 6.5.1.6, 6.5.1.7]
  MRE11 (APUU_11532S): meiotic recombination [K10865]
  RAD50 (APUU_60268S): DNA repair protein rad50 [K10866; EC 3.6.-.-]
  RAD52 (APUU_70591S): DNA repair protein rad52 [K10873]
  RAD54 (APUU_40870S): DNA-dependent ATPase protein rad54 [K10875; EC 5.6.2.-]
  APUU_40871S: uncharacterized protein [K10875; EC 5.6.2.-]
  RDH54 (APUU_50956S): helicase [K10877; EC 5.6.2.-]
  SEM1 (APUU_50491A): 26S proteasome complex subunit [K10881]
  APUU_12191S: uncharacterized protein [K10882; EC 3.1.22.-]
  SGS1 (APUU_20973S): ATP-dependent DNA helicase sgs1 [K10901; EC 5.6.2.4]
  APUU_10656S: uncharacterized protein [K10903]
  APUU_50733S: uncharacterized protein [K10958]
  APUU_10957S: uncharacterized protein [K10994; EC 3.1.11.2]
  HTA1 (APUU_31511A): histone H2A [K11251]
  HTZ1 (APUU_41504A): histone H2A [K11251]
  APUU_20243S: uncharacterized protein [K11267]
  MPH1 (APUU_11826A): 3'-5' DNA helicase [K14635; EC 5.6.2.4]
  SLX1 (APUU_60648S): Slx4p interacting protein [K15078; EC 3.6.1.-]
  APUU_30367S: uncharacterized protein [K15338; EC 3.1.-.-]
  APUU_30517S: uncharacterized protein [K15364]
  APUU_40754S: uncharacterized protein [K22766; EC 5.6.2.-]
  SMC5 (APUU_10546A): structural maintenance of chromosomes protein 5 [K22803]
  SMC6 (APUU_31502S): structural maintenance of chromosomes protein 6 [K22804]
  APUU_50229S: uncharacterized protein [K22817; EC 2.3.2.27]
  NSE4 (APUU_71005S): nuclear protein [K22825]
